Organism: Triticum turgidum
Source: MapMan bin assignment (PLAZA 5.0)

Genes assigned to this bin (7):
TRITD2Av1G008800, TRITD2Av1G227110, TRITD2Bv1G012070, TRITD2Bv1G189200, TRITD2Av1G227270, TRITD2Bv1G189180, TRITD2Av1G227030

MapMan bin: Cell wall organisation > lignin > monolignol glycosylation and deglycosylation > coniferin beta-glucosidase
Identifier: 21.6.3.2
Parent bin: Cell wall organisation > lignin > monolignol glycosylation and deglycosylation
